Glycine biosynthesis in Brunnivagina elsteri CCALA 953

Class: Amino-acid biosynthesis. Proteins placed by automatic annotation (unreviewed entries).

Sub-pathway: glycine from L-serine
Step 1 of 1: glycine hydroxymethyltransferase (EC 2.1.2.1). Genes: glyA (CK510_23090, A0A2A2TDB5)
  (6R)-5,10-methylene-5,6,7,8-tetrahydrofolate + glycine + H2O = (6S)-5,6,7,8-tetrahydrofolate + L-serine [RHEA:15481]
